NADH dehydrogenase in Caldinitratiruptor microaerophilus JCM 16183

Genome GCF_025999835.1 (Clostridia); 14 of 15 orthologous groups present.

- NuoB, NADH:ubiquinone oxidoreductase 20 kD subunit (chain B) or related Fe-S oxidoreductase (COG0377; EC 7.1.1.2): caldi_RS02695 (WP_264843576.1, 162 aa), caldi_RS11465 (WP_264844788.1, 162 aa)
  a ubiquinone + NADH + 5 H(+)(in) = a ubiquinol + NAD(+) + 4 H(+)(out)
- NuoD, NADH:ubiquinone oxidoreductase 49 kD subunit (chain D) (COG0649; EC 7.1.1.2): caldi_RS02705 (WP_264843578.1, 409 aa), caldi_RS11450 (WP_264841894.1, 381 aa)
  a ubiquinone + NADH + 5 H(+)(in) = a ubiquinol + NAD(+) + 4 H(+)(out)
- NuoK, NADH:ubiquinone oxidoreductase subunit 11 or 4L (chain K) (COG0713; EC 7.1.1.2): caldi_RS02740 (WP_264843584.1, 100 aa), caldi_RS11435 (WP_264841892.1, 103 aa)
  a ubiquinone + NADH + 5 H(+)(in) = a ubiquinol + NAD(+) + 4 H(+)(out)
- NuoA, NADH:ubiquinone oxidoreductase subunit 3 (chain A) (COG0838; EC 7.1.1.2): caldi_RS02690 (WP_264843575.1, 116 aa), caldi_RS11460 (WP_264841896.1, 118 aa)
  a ubiquinone + NADH + 5 H(+)(in) = a ubiquinol + NAD(+) + 4 H(+)(out)
- NuoJ, NADH:ubiquinone oxidoreductase subunit 6 (chain J) (COG0839; EC 7.1.1.2): caldi_RS02735 (WP_264843583.1, 167 aa), caldi_RS11440 (WP_264844787.1, 167 aa)
  a ubiquinone + NADH + 5 H(+)(in) = a ubiquinol + NAD(+) + 4 H(+)(out)
- NuoC, NADH:ubiquinone oxidoreductase 27 kD subunit (chain C) (COG0852; EC 7.1.1.2): caldi_RS02700 (WP_264843577.1, 189 aa), caldi_RS11455 (WP_264841895.1, 164 aa)
  a ubiquinone + NADH + 5 H(+)(in) = a ubiquinol + NAD(+) + 4 H(+)(out)
- NuoH, NADH:ubiquinone oxidoreductase subunit 1 (chain H) (COG1005; EC 7.1.1.2): caldi_RS02725 (WP_264844715.1, 317 aa), caldi_RS11445 (WP_264841893.1, 365 aa)
  a ubiquinone + NADH + 5 H(+)(in) = a ubiquinol + NAD(+) + 4 H(+)(out)
- NuoN, NADH:ubiquinone oxidoreductase subunit 2 (chain N) (COG1007; EC 7.1.1.2): caldi_RS02750 (WP_264843586.1, 498 aa), caldi_RS11420 (WP_264841889.1, 489 aa)
  a ubiquinone + NADH + 5 H(+)(in) = a ubiquinol + NAD(+) + 4 H(+)(out)
- NuoM, NADH:ubiquinone oxidoreductase subunit 4 (chain M) (COG1008; EC 7.1.1.2): caldi_RS11425 (WP_264841890.1, 488 aa)
  a ubiquinone + NADH + 5 H(+)(in) = a ubiquinol + NAD(+) + 4 H(+)(out)
- NuoL, Membrane H+-translocase/NADH:ubiquinone oxidoreductase subunit 5 (chain L)/Multisubunit Na+/H+ antiporter, MnhA subunit (COG1009; EC 7.1.1.2): caldi_RS02745 (WP_264843585.1, 643 aa), caldi_RS11430 (WP_264841891.1, 695 aa)
  a ubiquinone + NADH + 5 H(+)(in) = a ubiquinol + NAD(+) + 4 H(+)(out)
- NuoG, NADH dehydrogenase/NADH:ubiquinone oxidoreductase 75 kD subunit (chain G) (COG1034; EC 7.1.1.2): caldi_RS01640 (WP_264843356.1, 236 aa), caldi_RS03145 (WP_264843661.1, 107 aa)
  a ubiquinone + NADH + 5 H(+)(in) = a ubiquinol + NAD(+) + 4 H(+)(out)
- NuoI, Formate hydrogenlyase subunit 6/NADH:ubiquinone oxidoreductase 23 kD subunit (chain I) (COG1143; EC 7.1.1.2): caldi_RS00660 (WP_264843153.1, 145 aa), caldi_RS02730 (WP_264843582.1, 162 aa), caldi_RS06480 (WP_264844295.1, 216 aa), caldi_RS13700 (WP_264842313.1, 89 aa), caldi_RS15810 (WP_264842709.1, 149 aa)
  a ubiquinone + NADH + 5 H(+)(in) = a ubiquinol + NAD(+) + 4 H(+)(out)
- NuoF, NADH:ubiquinone oxidoreductase, NADH-binding 51 kD subunit (chain F) (COG1894; EC 7.1.1.2): caldi_RS01635 (WP_264843355.1, 588 aa), caldi_RS02715 (WP_264843580.1, 424 aa), caldi_RS07590 (WP_264844495.1, 430 aa)
  a ubiquinone + NADH + 5 H(+)(in) = a ubiquinol + NAD(+) + 4 H(+)(out)
- NuoE, NADH:ubiquinone oxidoreductase 24 kD subunit (chain E) (COG1905; EC 7.1.1.2): caldi_RS01635 (WP_264843355.1, 588 aa), caldi_RS02710 (WP_264843579.1, 220 aa)
  a ubiquinone + NADH + 5 H(+)(in) = a ubiquinol + NAD(+) + 4 H(+)(out)
Not found in this genome: NDUFA12 (COG3761)
